L-homocysteine biosynthesis in Pseudonocardia kunmingensis

Class: Amino-acid biosynthesis. Proteins placed by automatic annotation (unreviewed entries).

Sub-pathway: L-homocysteine from S-adenosyl-L-homocysteine
Step 1 of 1: adenosylhomocysteinase (EC 3.13.2.1). Genes: ahcY (FB558_1928, A0A543E0N1)
  S-adenosyl-L-homocysteine + H2O = L-homocysteine + adenosine [RHEA:21708]
